Adenosylcobalamin biosynthesis in Marinomonas arctica

Class: Cofactor biosynthesis. Proteins placed by automatic annotation (unreviewed entries).

Sub-pathway: cob(II)yrinate a,c-diamide from sirohydrochlorin (anaerobic route)
Step 6 of 10: cobalt-precorrin-5B (C(1))-methyltransferase (EC 2.1.1.195). Genes: cbiD (IBG28_14700, A0A7H1J371)
  Co-precorrin-5B + S-adenosyl-L-methionine = Co-precorrin-6A + S-adenosyl-L-homocysteine [RHEA:26285]

Sub-pathway: adenosylcobalamin from cob(II)yrinate a,c-diamide
Step 2 of 7: corrinoid adenosyltransferase (EC 2.5.1.17). Genes: cobO (IBG28_10375, A0A7H1JBT9)
  2 cob(II)yrinate a,c diamide + reduced [electron-transfer flavoprotein] + 2 ATP = 2 adenosylcob(III)yrinate a,c-diamide + 2 triphosphate + oxidized [electron-transfer flavoprotein] + 3 H(+) [RHEA:11528]
  2 cob(II)alamin + reduced [electron-transfer flavoprotein] + 2 ATP = 2 adenosylcob(III)alamin + 2 triphosphate + oxidized [electron-transfer flavoprotein] + 3 H(+) [RHEA:28671]
Step 2 of 7: corrinoid adenosyltransferase (EC 2.5.1.17). Genes: cobO (IBG28_05860, A0A7H1J9J0)
  2 cob(II)alamin + reduced [electron-transfer flavoprotein] + 2 ATP = 2 adenosylcob(III)alamin + 2 triphosphate + oxidized [electron-transfer flavoprotein] + 3 H(+) [RHEA:28671]
  2 cob(II)yrinate a,c diamide + reduced [electron-transfer flavoprotein] + 2 ATP = 2 adenosylcob(III)yrinate a,c-diamide + 2 triphosphate + oxidized [electron-transfer flavoprotein] + 3 H(+) [RHEA:11528]
Step 5 of 7: adenosylcobinamide-phosphate guanylyltransferase (EC 2.7.7.62); adenosylcobinamide kinase (EC 2.7.1.156). Genes: cobU (IBG28_17955, A0A7H1J4V4)
  adenosylcob(III)inamide phosphate + GTP + H(+) = adenosylcob(III)inamide-GDP + diphosphate [RHEA:22712]
  adenosylcob(III)inamide + GTP = adenosylcob(III)inamide phosphate + GDP + H(+) [RHEA:15765]
  adenosylcob(III)inamide + ATP = adenosylcob(III)inamide phosphate + ADP + H(+) [RHEA:15769]
Step 7 of 7: adenosylcobinamide-GDP ribazoletransferase (EC 2.7.8.26). Genes: cobS (IBG28_05845, A0A7H1J9I7)
  alpha-ribazole 5'-phosphate + adenosylcob(III)inamide-GDP = adenosylcob(III)alamin 5'-phosphate + GMP + H(+) [RHEA:23560]
  alpha-ribazole + adenosylcob(III)inamide-GDP = adenosylcob(III)alamin + GMP + H(+) [RHEA:16049]

Not placed at a step:
Member: tRNA (guanine(46)-N(7))-methyltransferase (EC 2.1.1.33). Genes: cbiE (IBG28_14685, A0A7H1JCD8)
  guanosine(46) in tRNA + S-adenosyl-L-methionine = N(7)-methylguanosine(46) in tRNA + S-adenosyl-L-homocysteine [RHEA:42708]
Other members. Genes: cobI (IBG28_14680, A0A7H1J368), IBG28_14690 (A0A7H1J369), IBG28_14695 (A0A7H1J370), cobD (IBG28_17965, A0A7H1J4V6), cobQ (IBG28_17970, A0A7H1J4V7), cobJ (IBG28_05670, A0A7H1J9F3), cobM (IBG28_05675, A0A7H1J9F4)
